Isopentenyl diphosphate biosynthesis via mevalonate pathway in Vombatus ursinus

Class: Isoprenoid biosynthesis. Proteins placed by automatic annotation (unreviewed entries).

Sub-pathway: isopentenyl diphosphate from (R)-mevalonate
Step 1 of 3: mevalonate kinase (EC 2.7.1.36). Genes: MVK (A0A4X2KKH4)
  (R)-mevalonate + ATP = (R)-5-phosphomevalonate + ADP + H(+) [RHEA:17065]
Step 2 of 3: phosphomevalonate kinase (EC 2.7.4.2). Genes: LOC114049906 (A0A4X2LG45), LOC114049814 (A0A4X2LU70)
  (R)-5-phosphomevalonate + ATP = (R)-5-diphosphomevalonate + ADP [RHEA:16341]
